One subsystem of KBase model GCF_000316575.1, a genome-scale metabolic model of Calothrix sp. PCC 7507: 8 reactions and 7 genes.
The model file names no subsystems; reactions are grouped by the subsystem or pathway that their identifiers have in BiGG, VMH, KEGG or MetaCyc, so a group may be only a fragment of its pathway.

reaction | equation | compartment | EC | gene rule | PMID
(S)-malate:NAD+ oxidoreductase | NAD + L-Malate <=> NADH + Oxaloacetate + H+ | cytosol | 1.1.1.299, 1.1.1.37 | CAL7507_RS10535 | -
acetyl-CoA:oxaloacetate C-acetyltransferase (thioester-hydrolysing) | H2O + Acetyl-CoA + Oxaloacetate => CoA + H+ + Citrate | cytosol | 2.3.3.1, 2.3.3.16, 2.3.3.3 | CAL7507_RS11385 | -
citrate hydro-lyase (cis-aconitate-forming) | Citrate <=> H2O + cis-Aconitate | cytosol | 4.2.1.3, 4.2.1.4 | CAL7507_RS19780 | -
isocitrate hydro-lyase (cis-aconitate-forming) | Isocitrate <=> H2O + cis-Aconitate | cytosol | 4.2.1.3 | CAL7507_RS19780 | -
Succinate:CoA ligase (ADP-forming) | ATP + CoA + Succinate <=> ADP + Phosphate + Succinyl-CoA | cytosol | 6.2.1.5 | CAL7507_RS12385 and CAL7507_RS12380 | -
(S)-malate hydro-lyase (fumarate-forming) | L-Malate <=> H2O + Fumarate | cytosol | 4.2.1.2 | CAL7507_RS10035 | -
Isocitrate:NADP+ oxidoreductase (decarboxylating) | NADP + Isocitrate <=> NADPH + H+ + Oxalosuccinate | cytosol | 1.1.1.42 | CAL7507_RS29765 | -
oxalosuccinate carboxy-lyase (2-oxoglutarate-forming) | H+ + Oxalosuccinate => CO2 + 2-Oxoglutarate | cytosol | 1.1.1.42, 4.1.1.- | CAL7507_RS29765 | -

Subsystem: Citrate cycle (TCA cycle)